Coenzyme A biosynthesis in Kaistella carnis

Class: Cofactor biosynthesis. Proteins placed by automatic annotation (unreviewed entries).

Sub-pathway: CoA from (R)-pantothenate
Step 1 of 5: pantothenate kinase (EC 2.7.1.33). Genes: coaX (EIB73_10610, A0A3G8XP92)
  (R)-pantothenate + ATP = (R)-4'-phosphopantothenate + ADP + H(+) [RHEA:16373]
Step 3 of 5: phosphopantothenoylcysteine decarboxylase (EC 4.1.1.36); phosphopantothenate--cysteine ligase (CTP) (EC 6.3.2.5). Genes: coaBC (EIB73_11060, A0A3G8XY73)
  N-[(R)-4-phosphopantothenoyl]-L-cysteine + H(+) = (R)-4'-phosphopantetheine + CO2 [RHEA:16793]
  (R)-4'-phosphopantothenate + L-cysteine + CTP = N-[(R)-4-phosphopantothenoyl]-L-cysteine + CMP + diphosphate + H(+) [RHEA:19397]
Step 4 of 5: pantetheine-phosphate adenylyltransferase (EC 2.7.7.3). Genes: coaD (EIB73_07810, A0A3G8XHV7)
  (R)-4'-phosphopantetheine + ATP + H(+) = 3'-dephospho-CoA + diphosphate [RHEA:19801]
Step 5 of 5: dephospho-CoA kinase (EC 2.7.1.24). Genes: coaE (EIB73_07875, A0A3G8XMX6)
  3'-dephospho-CoA + ATP = ADP + CoA + H(+) [RHEA:18245]
